Organism: Tripterygium wilfordii
Source: MapMan bin assignment (PLAZA 5.0)

Genes assigned to this bin (6):
TWI32G0345, TWI79G0891, TWI79G1347, TWI34G1543, TWI60G1260, TWI15G0430

MapMan bin: Protein biosynthesis > ribosome biogenesis > large ribosomal subunit (LSU) > LSU proteome > component RPL13
Identifier: 17.1.2.1.13
Parent bin: Protein biosynthesis > ribosome biogenesis > large ribosomal subunit (LSU) > LSU proteome
